Urate degradation in Zavarzinia compransoris

Class: Purine metabolism. Proteins placed by automatic annotation (unreviewed entries).

Sub-pathway: (S)-allantoin from urate
Step 3 of 3: 2-oxo-4-hydroxy-4-carboxy-5-ureidoimidazoline decarboxylase (EC 4.1.1.97). Genes: uraD (DKG75_02490, A0A317E8H0)
  5-hydroxy-2-oxo-4-ureido-2,5-dihydro-1H-imidazole-5-carboxylate + H(+) = (S)-allantoin + CO2 [RHEA:26301]
